Gut microbiome atlas model msp_0753: Transport
Organism: unclassified Muribaculaceae (metagenomic species pangenome msp_0753)
155 reactions.
The model file names no subsystems; reactions are grouped by the subsystem or pathway that their identifiers have in BiGG, VMH, KEGG or MetaCyc, so a group may be only a fragment of its pathway.

1. t_Cl
   Cl- [boundary] ⇌ Cl- [cytosol]

2. t_Sulfate
   Sulfate [boundary] ⇌ Sulfate [cytosol]

3. t_Cu2+
   Cu2+ [boundary] ⇌ Cu2+ [cytosol]

4. t_Mg
   Mg [boundary] ⇌ Mg [cytosol]

5. t_Ca2+
   Ca2+ [boundary] ⇌ Ca2+ [cytosol]

6. t_NH3
   NH3 [boundary] ⇌ NH3 [cytosol]

7. t_H2O
   H2O [boundary] ⇌ H2O [cytosol]

8. t_Biomass
   Biomass [boundary] ⇌ Biomass [cytosol]

9. t_Butyrate
   Butyrate [boundary] ⇌ Butyrate [cytosol]

10. t_D-Lactate
   D-Lactate [boundary] ⇌ D-Lactate [cytosol]

11. t_Ethanol
   Ethanol [boundary] ⇌ Ethanol [cytosol]

12. t_Formate
   Formate [boundary] ⇌ Formate [cytosol]

13. t_L-Lactate
   L-Lactate [boundary] ⇌ L-Lactate [cytosol]

14. t_Nitrite
   Nitrite [boundary] ⇌ Nitrite [cytosol]

15. t_Phosphate
   Phosphate [boundary] ⇌ Phosphate [cytosol]

16. t_Propionate
   Propionate [boundary] ⇌ Propionate [cytosol]

17. t_O2
   O2 [boundary] ⇌ O2 [cytosol]

18. t_D-Glucose
   D-Glucose [boundary] ⇌ D-Glucose [cytosol]

19. t_CO2
   CO2 [boundary] ⇌ CO2 [cytosol]

20. t_Acetate
   Acetate [boundary] ⇌ Acetate [cytosol]

21. t_Succinate
   Succinate [boundary] ⇌ Succinate [cytosol]

22. t_(S,S)-2,3-Butanediol
   (S,S)-2,3-Butanediol [boundary] ⇌ (S,S)-2,3-Butanediol [cytosol]

23. t_BDOH
   BDOH [boundary] ⇌ BDOH [cytosol]

24. t_H2S
   H2S [boundary] ⇌ H2S [cytosol]

25. t_Fe2
   Fe2+ [boundary] ⇌ Fe2+ [cytosol]

26. t_fe3
   fe3 [boundary] ⇌ fe3 [cytosol]

27. t_Acetaldehyde
   Acetaldehyde [boundary] ⇌ Acetaldehyde [cytosol]

28. t_Adenosine
   Adenosine [boundary] ⇌ Adenosine [cytosol]

29. t_AMP
   AMP [boundary] ⇌ AMP [cytosol]

30. t_Amylotriose
   Amylotriose [boundary] ⇌ Amylotriose [cytosol]

31. t_BIOT
   BIOT [boundary] ⇌ BIOT [cytosol]

32. t_Cytidine
   Cytidine [boundary] ⇌ Cytidine [cytosol]

33. t_Cytosine
   Cytosine [boundary] ⇌ Cytosine [cytosol]

34. t_DAlanine
   D-Alanine [boundary] ⇌ D-Alanine [cytosol]

35. t_Deoxyadenosine
   Deoxyadenosine [boundary] ⇌ Deoxyadenosine [cytosol]

36. t_Deoxycytidine
   Deoxycytidine [boundary] ⇌ Deoxycytidine [cytosol]

37. t_Deoxyguanosine
   Deoxyguanosine [boundary] ⇌ Deoxyguanosine [cytosol]

38. t_Deoxyinosine
   Deoxyinosine [boundary] ⇌ Deoxyinosine [cytosol]

39. t_Deoxyuridine
   Deoxyuridine [boundary] ⇌ Deoxyuridine [cytosol]

40. t_DRibose
   D-Ribose [boundary] ⇌ D-Ribose [cytosol]

41. t_DSerine
   D-Serine [boundary] ⇌ D-Serine [cytosol]

42. t_Glycerol
   Glycerol [boundary] ⇌ Glycerol [cytosol]

43. t_GSH
   GSH [boundary] ⇌ GSH [cytosol]

44. t_Guanine
   Guanine [boundary] ⇌ Guanine [cytosol]

45. t_H2S2O3
   H2S2O3 [boundary] ⇌ H2S2O3 [cytosol]

46. t_Heme
   Heme [boundary] ⇌ Heme [cytosol]

47. t_Homocysteine
   Homocysteine [boundary] ⇌ Homocysteine [cytosol]

48. t_HYXN
   HYXN [boundary] ⇌ HYXN [cytosol]

49. t_Inosine
   Inosine [boundary] ⇌ Inosine [cytosol]

50. t_LACT
   LACT [boundary] ⇌ LACT [cytosol]

51. t_LAlanine
   L-Alanine [boundary] ⇌ L-Alanine [cytosol]

52. t_LArabinose
   L-Arabinose [boundary] ⇌ L-Arabinose [cytosol]

53. t_LArginine
   L-Arginine [boundary] ⇌ L-Arginine [cytosol]

54. t_LAsparagine
   L-Asparagine [boundary] ⇌ L-Asparagine [cytosol]

55. t_LAspartate
   L-Aspartate [boundary] ⇌ L-Aspartate [cytosol]

56. t_LCysteine
   L-Cysteine [boundary] ⇌ L-Cysteine [cytosol]

57. t_LGlutamate
   L-Glutamate [boundary] ⇌ L-Glutamate [cytosol]

58. t_LGlutamine
   L-Glutamine [boundary] ⇌ L-Glutamine [cytosol]

59. t_LHistidine
   L-Histidine [boundary] ⇌ L-Histidine [cytosol]

60. t_LInositol
   L-Inositol [boundary] ⇌ L-Inositol [cytosol]

61. t_LIsoleucine
   L-Isoleucine [boundary] ⇌ L-Isoleucine [cytosol]

62. t_LLeucine
   L-Leucine [boundary] ⇌ L-Leucine [cytosol]

63. t_LLysine
   L-Lysine [boundary] ⇌ L-Lysine [cytosol]

64. t_LMethionine
   L-Methionine [boundary] ⇌ L-Methionine [cytosol]

65. t_LPhenylalanine
   L-Phenylalanine [boundary] ⇌ L-Phenylalanine [cytosol]

66. t_LThreonine
   L-Threonine [boundary] ⇌ L-Threonine [cytosol]

67. t_LTryptophan
   L-Tryptophan [boundary] ⇌ L-Tryptophan [cytosol]

68. t_LTyrosine
   L-Tyrosine [boundary] ⇌ L-Tyrosine [cytosol]

69. t_LValine
   L-Valine [boundary] ⇌ L-Valine [cytosol]

70. t_Maltose
   Maltose [boundary] ⇌ Maltose [cytosol]

71. t_Niacin
   Niacin [boundary] ⇌ Niacin [cytosol]

72. t_PPi
   PPi [boundary] ⇌ PPi [cytosol]

73. t_XAN
   XAN [boundary] ⇌ XAN [cytosol]

74. t_(R)3Hydroxybutanoate
   (R)-3-Hydroxybutanoate [boundary] ⇌ (R)-3-Hydroxybutanoate [cytosol]

75. t_5Deoxyadenosine
   5'-Deoxyadenosine [boundary] ⇌ 5'-Deoxyadenosine [cytosol]

76. t_Acetoacetate
   Acetoacetate [boundary] ⇌ Acetoacetate [cytosol]

77. t_BET
   BET [boundary] ⇌ BET [cytosol]

78. t_Calomide
   Calomide [boundary] ⇌ Calomide [cytosol]

79. t_Cbl
   Cbl [boundary] ⇌ Cbl [cytosol]

80. t_CysGly
   Cys-Gly [boundary] ⇌ Cys-Gly [cytosol]

81. t_Dulcose
   Dulcose [boundary] ⇌ Dulcose [cytosol]

82. t_Glycine
   Glycine [boundary] ⇌ Glycine [cytosol]

83. t_Glycolaldehyde
   Glycolaldehyde [boundary] ⇌ Glycolaldehyde [cytosol]

84. t_LProline
   L-Proline [boundary] ⇌ L-Proline [cytosol]

85. t_Maltohexaose
   Maltohexaose [boundary] ⇌ Maltohexaose [cytosol]

86. t_Methanol
   Methanol [boundary] ⇌ Methanol [cytosol]

87. t_NAcetylDglucosamine
   N-Acetyl-D-glucosamine [boundary] ⇌ N-Acetyl-D-glucosamine [cytosol]

88. t_Putrescine
   Putrescine [boundary] ⇌ Putrescine [cytosol]

89. t_Pyridoxal
   Pyridoxal [boundary] ⇌ Pyridoxal [cytosol]

90. t_Riboflavin
   Riboflavin [boundary] ⇌ Riboflavin [cytosol]

91. t_Salicin
   Salicin [boundary] ⇌ Salicin [cytosol]

92. t_Sorbitol
   Sorbitol [boundary] ⇌ Sorbitol [cytosol]

93. t_Spermidine
   Spermidine [boundary] ⇌ Spermidine [cytosol]

94. t_Sucrose
   Sucrose [boundary] ⇌ Sucrose [cytosol]

95. t_Taurine
   Taurine [boundary] ⇌ Taurine [cytosol]

96. t_Thiamin
   Thiamin [boundary] ⇌ Thiamin [cytosol]

97. t_Thyminose
   Thyminose [boundary] ⇌ Thyminose [cytosol]

98. t_TRHL
   TRHL [boundary] ⇌ TRHL [cytosol]

99. t_Uracil
   Uracil [boundary] ⇌ Uracil [cytosol]

100. t_Uridine
   Uridine [boundary] ⇌ Uridine [cytosol]

101. t_Ursin
   Ursin [boundary] ⇌ Ursin [cytosol]

102. t_Mn2+
   Mn2+ [boundary] ⇌ Mn2+ [cytosol]

103. t_Fumarate
   Fumarate [boundary] ⇌ Fumarate [cytosol]

104. t_Oxidized glutathione
   Oxidized glutathione [boundary] ⇌ Oxidized glutathione [cytosol]

105. t_Adenine
   Adenine [boundary] ⇌ Adenine [cytosol]

106. t_Nicotinamide
   Nicotinamide [boundary] ⇌ Nicotinamide [cytosol]

107. t_Co2+
   Co2+ [boundary] ⇌ Co2+ [cytosol]

108. t_D-Glutamate
   D-Glutamate [boundary] ⇌ D-Glutamate [cytosol]

109. t_Chorismate
   Chorismate [boundary] ⇌ Chorismate [cytosol]

110. t_Folate
   Folate [boundary] ⇌ Folate [cytosol]

111. t_Siroheme
   Siroheme [boundary] ⇌ Siroheme [cytosol]

112. t_Menaquinone 7
   Menaquinone 7 [boundary] ⇌ Menaquinone 7 [cytosol]

113. NADH dehydrogenase (menaquinone-7 & 4 protons) (rxn13727), EC 1.6.5.3
   NADH [cytosol] + 5 H+ [cytosol] + Menaquinone 7 [cytosol] → NAD [cytosol] + mql7 [cytosol] + 4 H+ [extracellularC]

114. NADH dehydrogenase (Menaquinone 7 & 2 protons) (rxn12665)
   NADH [cytosol] + 3 H+ [cytosol] + Menaquinone 7 [cytosol] → NAD [cytosol] + mql7 [cytosol] + 2 H+ [extracellularC]

115. t_2-Demethylmenaquinone 8
   2-Demethylmenaquinone 8 [boundary] ⇌ 2-Demethylmenaquinone 8 [cytosol]

116. NADH dehydrogenase (demethylmenaquinone-8 & 3 protons) (periplasm) (rxn08974), EC 1.6.5.3
   NADH [cytosol] + 2-Demethylmenaquinone 8 [cytosol] + H+ [extracellularC] → NAD [cytosol] + 2-Demethylmenaquinol 8 [cytosol]

117. NADH dehydrogenase (demethylmenaquinone-8 & 2.8 protons) (rxn10124), EC 1.6.5.3
   NADH [cytosol] + 3.8 H+ [cytosol] + 2-Demethylmenaquinone 8 [cytosol] → NAD [cytosol] + 2-Demethylmenaquinol 8 [cytosol] + 2.8 H+ [extracellularC]

118. t_Menaquinone 8
   Menaquinone 8 [boundary] ⇌ Menaquinone 8 [cytosol]

119. NADH dehydrogenase (menaquinone-8 & 3 protons) (periplasm) (rxn08973), EC 1.6.5.3
   NADH [cytosol] + 4 H+ [cytosol] + Menaquinone 8 [cytosol] → NAD [cytosol] + Menaquinol 8 [cytosol] + 3 H+ [extracellularC]

120. NADH dehydrogenase (menaquinone-8 & 2 protons) (rxn10123), EC 1.6.5.3
   NADH [cytosol] + 3 H+ [cytosol] + Menaquinone 8 [cytosol] → NAD [cytosol] + Menaquinol 8 [cytosol] + 2 H+ [extracellularC]

121. t_Ubiquinone-8
   Ubiquinone-8 [boundary] ⇌ Ubiquinone-8 [cytosol]

122. t_2-Oxobutyrate
   2-Oxobutyrate [boundary] ⇌ 2-Oxobutyrate [cytosol]

123. t_3MOP
   3MOP [boundary] ⇌ 3MOP [cytosol]

124. t_ABEE
   ABEE [boundary] ⇌ ABEE [cytosol]

125. t_Neu5Ac
   Neu5Ac [boundary] ⇌ Neu5Ac [cytosol]

126. t_Glycerol-3-phosphate
   Glycerol-3-phosphate [boundary] ⇌ Glycerol-3-phosphate [cytosol]

127. t_H+
   H+ [boundary] ⇌ H+ [cytosol]

128. t_indol
   indol [boundary] ⇌ indol [cytosol]

129. t_Nicotinamide ribonucleotide
   Nicotinamide ribonucleotide [boundary] ⇌ Nicotinamide ribonucleotide [cytosol]

130. t_PAN
   PAN [boundary] ⇌ PAN [cytosol]

131. t_Pyridoxal phosphate
   Pyridoxal phosphate [boundary] ⇌ Pyridoxal phosphate [cytosol]

132. t_Zn2+
   Zn2+ [boundary] ⇌ Zn2+ [cytosol]

133. t_1,2-Diacyl-sn-glycerol dioctadecanoyl
   1,2-Diacyl-sn-glycerol dioctadecanoyl [boundary] ⇌ 1,2-Diacyl-sn-glycerol dioctadecanoyl [cytosol]

134. t_meso-2,6-Diaminopimelate
   meso-2,6-Diaminopimelate [boundary] ⇌ meso-2,6-Diaminopimelate [cytosol]

135. t_L-Serine
   L-Serine [boundary] ⇌ L-Serine [cytosol]

136. t_D-Fructose
   D-Fructose [boundary] ⇌ D-Fructose [cytosol]

137. t_D-Mannose
   D-Mannose [boundary] ⇌ D-Mannose [cytosol]

138. t_Oxalate
   Oxalate [boundary] ⇌ Oxalate [cytosol]

139. t_L-Rhamnose
   L-Rhamnose [boundary] ⇌ L-Rhamnose [cytosol]

140. t_beta D-Galactose
   beta D-Galactose [boundary] ⇌ beta D-Galactose [cytosol]

141. t_L-Fucose
   L-Fucose [boundary] ⇌ L-Fucose [cytosol]

142. t_Arabinan
   Arabinan [boundary] ⇌ Arabinan [cytosol]

143. t_Starch
   Starch [boundary] ⇌ Starch [cytosol]

144. t_octanoate
   octanoate [boundary] ⇌ octanoate [cytosol]

145. t_Melibiose
   Melibiose [boundary] ⇌ Melibiose [cytosol]

146. t_Amylose
   Amylose [boundary] ⇌ Amylose [cytosol]

147. t_Raffinose_Melitose
   Melitose [boundary] ⇌ Melitose [cytosol]

148. t_Isovaleric_acid
   Isovaleric acid [boundary] ⇌ Isovaleric acid [cytosol]

149. t_H2O2
   H2O2 [boundary] ⇌ H2O2 [cytosol]

150. NADH dehydrogenase (ubiquinone-8 & 3 protons) (periplasm) (rxn08972), EC 1.6.5.3
   NADH [cytosol] + 4 H+ [cytosol] + Ubiquinone-8 [cytosol] → NAD [cytosol] + Ubiquinol-8 [cytosol] + 3 H+ [extracellularC]

151. NADH:ubiquinone oxidoreductase (rxn06111), EC 1.6.5.3, 1.6.99.3
   QH2 [cytosol] → Q [cytosol] + 2 H+ [extracellularC]

152. NADH dehydrogenase (ubiquinone-8 & 4 protons) (rxn13726), EC 1.6.5.3
   NADH [cytosol] + 5 H+ [cytosol] + Ubiquinone-8 [cytosol] → NAD [cytosol] + Ubiquinol-8 [cytosol] + 4 H+ [extracellularC]

153. NADH dehydrogenase (methylmenaquinone-7 & 4 protons) (rxn13729), EC 1.6.5.3
   NADH [cytosol] + 5 H+ [cytosol] + methylmenaquinone 7 [cytosol] → NAD [cytosol] + methymenaquinol 7 [cytosol] + 4 H+ [extracellularC]

154. NADH dehydrogenase (ubiquinone-8 & 3.5 protons) (rxn10122), EC 1.6.5.3
   NADH [cytosol] + 4.5 H+ [cytosol] + Ubiquinone-8 [cytosol] → NAD [cytosol] + Ubiquinol-8 [cytosol] + 3.5 H+ [extracellularC]

155. t_Sulfite
   Sulfite [boundary] ⇌ Sulfite [cytosol]